UMP biosynthesis via de novo pathway in Ottowia oryzae

Class: Pyrimidine metabolism. Proteins placed by automatic annotation (unreviewed entries).

Sub-pathway: (S)-dihydroorotate from bicarbonate
Step 1 of 3: carbamoyl-phosphate synthase (glutamine-hydrolyzing) (EC 6.3.5.5); glutaminase (EC 3.5.1.2). Genes: carA (C6570_13990, A0A2S0MH47)
  hydrogencarbonate + L-glutamine + 2 ATP + H2O = carbamoyl phosphate + L-glutamate + 2 ADP + phosphate + 2 H(+) [RHEA:18633]
  L-glutamine + H2O = L-glutamate + NH4(+) [RHEA:15889]
Step 1 of 3: carbamoyl-phosphate synthase (glutamine-hydrolyzing) (EC 6.3.5.5); carbamoyl-phosphate synthase (ammonia) (EC 6.3.4.16). Genes: carB (C6570_13970, A0A2S0MH61)
  hydrogencarbonate + L-glutamine + 2 ATP + H2O = carbamoyl phosphate + L-glutamate + 2 ADP + phosphate + 2 H(+) [RHEA:18633]
  hydrogencarbonate + NH4(+) + 2 ATP = carbamoyl phosphate + 2 ADP + phosphate + 2 H(+) [RHEA:18029]
Step 2 of 3: aspartate carbamoyltransferase (EC 2.1.3.2). Genes: pyrB (C6570_06885, A0A2S0MDV0)
  carbamoyl phosphate + L-aspartate = N-carbamoyl-L-aspartate + phosphate + H(+) [RHEA:20013]
Step 3 of 3: dihydroorotase (EC 3.5.2.3). Genes: pyrC (C6570_06285, A0A2S0MJD1)
  (S)-dihydroorotate + H2O = N-carbamoyl-L-aspartate + H(+) [RHEA:24296]

Sub-pathway: orotate from (S)-dihydroorotate (quinone route)
Step 1 of 1: dihydroorotate dehydrogenase (quinone) (EC 1.3.5.2). Genes: pyrD (C6570_12290, A0A2S0MGA1)
  (S)-dihydroorotate + a quinone = orotate + a quinol [RHEA:30187]

Sub-pathway: UMP from orotate
Step 1 of 2: orotate phosphoribosyltransferase (EC 2.4.2.10). Genes: pyrE (C6570_02095, A0A2S0MBE7)
  orotidine 5'-phosphate + diphosphate = orotate + 5-phospho-alpha-D-ribose 1-diphosphate [RHEA:10380]
Step 2 of 2: orotidine-5'-phosphate decarboxylase (EC 4.1.1.23). Genes: pyrF (C6570_04615, A0A2S0MCJ6)
  orotidine 5'-phosphate + H(+) = UMP + CO2 [RHEA:11596]
